Organism: Homo sapiens

Components:
RTKN2 (Rhotekin-2, UniProt Q8IZC4)
ASAP3 (Arf-GAP with SH3 domain, ANK repeat and PH domain-containing protein 3, UniProt Q8TDY4)
ASAP1 (Arf-GAP with SH3 domain, ANK repeat and PH domain-containing protein 1, UniProt Q9ULH1)

hu.MAP: huMAP3_14965.1
Evidence: machine learning method evidence used in automatic assertion (ECO:0008004)

Complex: Predicted complex ASAP1-ASAP3-RTKN2
Complex Portal accession: CPX-12774